Geraniol degradation in Leuconostoc suionicum
Subsystem of Leuconostoc mesenteroides subsp. suionicum strain LT-38 (Tjmoutinho/Lactobacillus), a genome-scale metabolic model of Leuconostoc suionicum. It holds 3 reactions and 1 gene.
The model file names no subsystems; reactions are grouped by the subsystem or pathway that their identifiers have in BiGG, VMH, KEGG or MetaCyc, so a group may be only a fragment of its pathway.

reaction | equation | compartment | EC | gene rule | PMID
rxn07875_c: rxn07875 | H2O + NAD + Geranial ⇌ NADH + 2 H+ + Geranic acid | cytosol | 1.2.1.-, 1.2.1.86 | 1511761_._4_._peg_._112 | -
rxn07876_c: rxn07876 | H2O + NAD + (R)-(+)-Citronellal ⇌ NADH + 2 H+ + Citronellate | cytosol | 1.2.1.- | 1511761_._4_._peg_._112 | -
rxn07885_c: rxn07885 | H2O + NAD + (S)-(-)-Citronellal ⇌ NADH + 2 H+ + Citronellate | cytosol | 1.2.1.- | 1511761_._4_._peg_._112 | -